Iron-sulfur cluster biosynthesis in Dendrosporobacter quercicolus

Class: Cofactor biosynthesis. Proteins placed by automatic annotation (unreviewed entries).

Member: cysteine desulfurase (EC 2.8.1.7). Genes: iscS (SAMN04488502_101124, A0A1G9KSQ1), iscS (SAMN04488502_11135, A0A1G9YAA4)
  (sulfur carrier)-H + L-cysteine = (sulfur carrier)-SH + L-alanine [RHEA:43892]
